Protein homeostasis > protein quality control > cytosolic  Hsp70 chaperone system > co-chaperone (Hsp40)
Calamus simplicifolius, MapMan bin assignment (PLAZA 5.0)

Identifier: 19.1.5.2
Parent bin: Protein homeostasis > protein quality control > cytosolic  Hsp70 chaperone system

Genes assigned to this bin (15):
CALSI_Maker00011067, CALSI_Maker00011533, CALSI_Maker00021976, CALSI_Maker00014609, CALSI_Maker00010109, CALSI_Maker00049353, CALSI_Maker00001609, CALSI_Maker00002214, CALSI_Maker00021394, CALSI_Maker00005486, CALSI_Maker00029183, CALSI_Maker00015799, CALSI_Maker00003811, CALSI_Maker00002129, CALSI_Maker00024854
